Pathway: Carbon fixation pathways in prokaryotes - Yersinia rochesterensis
KEGG pathway ykr00720
Organism: Yersinia rochesterensis (Prokaryotes > Bacteria > Enterobacteria > Yersinia)
The steps and any description are KEGG's general ones. This genome's genes are matched to them by orthology.
Class: Metabolism > Energy metabolism

Carbon fixation is an important pathway for autotrophs living in various environments. Plants and cyanobacteria fix CO2 as organic compounds using solar energy mainly by the reductive pentose phosphate cycle (also called Calvin cycle, Calvin-Benson cycle, or Calvin-Benson-Bassham cycle). There are, at least, five additional carbon fixation pathways known to exist in autotrophic bacteria and archaea, which differ in reducing compounds, energy source, and oxygen sensitivity of enzymes. (i) The reductive citric acid cycle (Arnon-Buchanan cycle) is found in microaerophiles and anaerobes, such as green sulfur bacteria. In one complete turn of this cycle, four molecules of CO2 are fixed by the enzymes that are sensitive to oxygen, resulting in the production of one molecule of oxaloacetate, which is itself an intermediate of the cycle. (ii) The reductive acetyl-CoA pathway (Wood-Ljungdahl pathway) is found in strictly anaerobic bacteria and archaea (Proteobacteria, Planctomycetes, Spirochaetes, and Euryarchaeota), some of which are methane-forming. A bifunctional enzyme, carbon monoxide dehydrogenase/acetyl-CoA synthase, catalyzes the reactions from CO2 to CO and from CO2 to a methyl group, and then to generate acetyl-CoA. (iii) The 3-hydroxypropionate bicycle is found in some green non-sulphur bacteria of the family Chloroflexaceae. In one complete turn of this bicycle, three molecules of bicarbonate are converted into one molecule of pyruvate. In addition, this bicycle provides the secondary benefit of useful intermediates for biosynthesis: acetyl-CoA, glyoxylate, and succinyl-CoA. (iv) The hydroxypropionate-hydroxybutyrate cycle is found in aerobic Crenarchaeota, Acidianus, Metallosphaera, and Sulfolobales. Some of the intermediates and the carboxylation reactions are the same as in the 3-hydroxypropionate bicycle. One complete turn of this cycle generates two molecules of acetyl-CoA, one of which is reutilized in the the cycle and the other is removed for cell material biosynthesis. (v) The dicarboxylate-hydroxybutyrate cycle was named after its intermediates: succinate (a kind of dicarboxylate) and hydroxybutyrate. This cycle has been found only in Ignicoccus hospitals, a strictly anaerobic hyperthermophilic archaea. Recent genome study suggests that this cycle may exist in Desulfurococcales (to which Ignicoccus belongs) and Thermoproteales (a taxon close to the origin of archaea). The first half of the cycle, from acetyl-CoA to succinate-CoA, corresponds to the reductive citric acid cycle and the latter half of the cycle, from succinate-CoA to two molecules of acetyl-CoA, corresponds to the hydroxypropionate-hydroxybutyrate cycle.

Phosphate acetyltransferase-acetate kinase pathway, acetyl-CoA => acetate (module M00579, complete in this genome):
1. Acetyl-CoA <=> Acetyl phosphate. Acetyl-CoA + Orthophosphate <=> CoA + Acetyl phosphate (R00230, EC 2.3.1.8). Catalysed by phosphate acetyltransferase: pta (CH54_3913).
2. Acetyl phosphate <=> Acetate. ATP + Acetate <=> ADP + Acetyl phosphate (R00315, EC 2.7.2.1). Catalysed by acetate kinase: ackA (CH54_3914).

Reductive citrate cycle (Arnon-Buchanan cycle) (module M00173, partly present):
1. Acetyl-CoA => Pyruvate. 2 Reduced ferredoxin + Acetyl-CoA + CO2 + 2 H+ <=> 2 Oxidized ferredoxin + Pyruvate + CoA (R01196, EC 1.2.7.1). Catalysed by pyruvate-ferredoxin/flavodoxin oxidoreductase: nifJ (CH54_356). Alternatively: Pyruvate + CoA + Oxidized flavodoxin <=> Acetyl-CoA + CO2 + Reduced flavodoxin (R10866, EC 1.2.8.1). Catalysed by pyruvate-ferredoxin/flavodoxin oxidoreductase: nifJ.
2. Pyruvate => Phosphoenolpyruvate. ATP + Pyruvate + H2O <=> AMP + Phosphoenolpyruvate + Orthophosphate (R00199, EC 2.7.9.2). Catalysed by pyruvate, water dikinase: ppsA (CH54_279).
3. Phosphoenolpyruvate => Oxaloacetate. Orthophosphate + Oxaloacetate <=> H2O + Phosphoenolpyruvate + CO2 (R00345, EC 4.1.1.31). Catalysed by phosphoenolpyruvate carboxylase: CH54_2695.
4. Oxaloacetate => (S)-Malate. (S)-Malate + NAD+ <=> Oxaloacetate + NADH + H+ (R00342, EC 1.1.1.37). Catalysed by malate dehydrogenase: mdh (CH54_2000).
5. (S)-Malate <=> Fumarate. (S)-Malate <=> Fumarate + H2O (R01082, EC 4.2.1.2). Catalysed by fumarate hydratase, class I: CH54_1636; fumarate hydratase, class II: fumC (CH54_440).
6. Fumarate <=> Succinate. Quinone + Succinate <=> Hydroquinone + Fumarate (R02164, EC 1.3.5.1). Catalysed by succinate dehydrogenase flavoprotein subunit: sdhA (CH54_1149); succinate dehydrogenase iron-sulfur subunit: CH54_1148; succinate dehydrogenase cytochrome b subunit: sdhC (CH54_1151); succinate dehydrogenase membrane anchor subunit: sdhD (CH54_1150); succinate dehydrogenase flavoprotein subunit: frdA (CH54_2053); succinate dehydrogenase iron-sulfur subunit: CH54_2054; succinate dehydrogenase subunit C: CH54_2055; succinate dehydrogenase subunit D: CH54_2056.
7. Succinate => Succinyl-CoA. ATP + Succinate + CoA <=> ADP + Orthophosphate + Succinyl-CoA (R00405, EC 6.2.1.5). Catalysed by succinyl-CoA synthetase alpha subunit: sucD (CH54_1144); succinyl-CoA synthetase beta subunit: sucC (CH54_1145).
8. Succinyl-CoA => 2-Oxoglutarate. Reaction R01197. No gene is listed for this step.
9. 2-Oxoglutarate => Isocitrate. Isocitrate + NADP+ <=> 2-Oxoglutarate + CO2 + NADPH + H+ (R00267, EC 1.1.1.42). Catalysed by isocitrate dehydrogenase: icd (CH54_119).
10. Isocitrate => cis-Aconitate. Isocitrate <=> cis-Aconitate + H2O (R01900, EC 4.2.1.3). Catalysed by aconitate hydratase: acnA (CH54_493); aconitate hydratase 2 / 2-methylisocitrate dehydratase: acnB (CH54_1750).
11. cis-Aconitate => Citrate. Citrate <=> cis-Aconitate + H2O (R01325, EC 4.2.1.3). Catalysed by aconitate hydratase: acnA; aconitate hydratase 2 / 2-methylisocitrate dehydratase: acnB.
12. Citrate => (3S)-Citryl-CoA. Reaction R01322. No gene is listed for this step.
13. (3S)-Citryl-CoA => Oxaloacetate + Acetyl-CoA. Reaction R00354. No gene is listed for this step.

Further reactions:
- Acetyl-CoA => Malonyl-CoA. ATP + Acetyl-CoA + HCO3- <=> ADP + Orthophosphate + Malonyl-CoA (R00742, EC 6.4.1.2). Catalysed by acetyl-CoA carboxylase, biotin carboxylase subunit: accC (CH54_2963); acetyl-CoA carboxylase carboxyl transferase subunit alpha: accA (CH54_3536); acetyl-CoA carboxylase carboxyl transferase subunit beta: accD (CH54_3893); acetyl-CoA carboxylase biotin carboxyl carrier protein: accB (CH54_2964).
- CO2 => Formate. CO2 + Hydrogen <=> Formate (R12754, EC 1.17.98.5). Catalysed by formate dehydrogenase (hydrogenase) / hydrogen-dependent carbon dioxide reductase: CH54_2070, CH54_1020.
- Formate + Tetrahydrofolate => 10-Formyltetrahydrofolate. Tetrahydrofolate + Formate + ATP <=> ADP + Orthophosphate + 10-Formyltetrahydrofolate (R00943, EC 6.3.4.3). Catalysed by formate--tetrahydrofolate ligase: CH54_462.
- 10-Formyltetrahydrofolate => 5,10-Methenyltetrahydrofolate. 5,10-Methenyltetrahydrofolate + H2O <=> 10-Formyltetrahydrofolate + H+ (R01655, EC 3.5.4.9). Catalysed by methylenetetrahydrofolate dehydrogenase (NADP+) / methenyltetrahydrofolate cyclohydrolase: CH54_3763.
- 5,10-Methenyltetrahydrofolate => 5,10-Methylenetetrahydrofolate. 5,10-Methylenetetrahydrofolate + NADP+ <=> 5,10-Methenyltetrahydrofolate + NADPH (R01220, EC 1.5.1.5). Catalysed by methylenetetrahydrofolate dehydrogenase (NADP+) / methenyltetrahydrofolate cyclohydrolase: CH54_3763.
- 5,10-Methylenetetrahydrofolate => 5-Methyltetrahydrofolate. 5-Methyltetrahydrofolate + NAD+ <=> 5,10-Methylenetetrahydrofolate + NADH + H+ (R07168, EC 1.5.1.54). Catalysed by methylenetetrahydrofolate reductase (NADH): metF (CH54_2694).
- Acetate => Acetyl-CoA. ATP + Acetate + CoA <=> AMP + Diphosphate + Acetyl-CoA (R00235, EC 6.2.1.1). Catalysed by acetyl-CoA synthetase: acs (CH54_2204).

Modules complete in this genome:
- Phosphate acetyltransferase-acetate kinase pathway, acetyl-CoA => acetate (M00579)
